Aminoacyl-tRNA biosynthesis - Dermabacter hominis
KEGG pathway dhm00970
Organism: Dermabacter hominis (Prokaryotes > Bacteria > Actinomycetota > Dermabacter)
Genes are placed on KEGG's reference pathway by orthology. The organism may not use every step.
Class: Genetic Information Processing > Translation

Reactions:
  L-Asparaginyl-tRNA(Asn) => L-Aspartyl-tRNA(Asn). L-Asparaginyl-tRNA(Asn) + L-Glutamate + Orthophosphate + ADP <=> L-Aspartyl-tRNA(Asn) + L-Glutamine + ATP + H2O (R04212, EC 6.3.5.6). Catalysed by aspartyl-tRNA(Asn)/glutamyl-tRNA(Gln) amidotransferase subunit A: gatA (CYJ49_009895); aspartyl-tRNA(Asn)/glutamyl-tRNA(Gln) amidotransferase subunit B: gatB (CYJ49_009900); aspartyl-tRNA(Asn)/glutamyl-tRNA(Gln) amidotransferase subunit C: gatC (CYJ49_009890).
  Glutaminyl-tRNA => L-Glutamyl-tRNA(Gln). Glutaminyl-tRNA + L-Glutamate + Orthophosphate + ADP <=> L-Glutamyl-tRNA(Gln) + L-Glutamine + ATP + H2O (R03905, EC 6.3.5.7). Catalysed by aspartyl-tRNA(Asn)/glutamyl-tRNA(Gln) amidotransferase subunit A: gatA; aspartyl-tRNA(Asn)/glutamyl-tRNA(Gln) amidotransferase subunit B: gatB; aspartyl-tRNA(Asn)/glutamyl-tRNA(Gln) amidotransferase subunit C: gatC.
  L-Glutamate => L-Glutamyl-tRNA(Glu). tRNA(Glu) + L-Glutamate + ATP <=> L-Glutamyl-tRNA(Glu) + Diphosphate + AMP (R05578, EC 6.1.1.17). Catalysed by glutamyl-tRNA synthetase: CYJ49_005375, gltX (CYJ49_009990).

Other genes on the map:
  CYJ49_005270: tRNA-Ala [K14218]
  CYJ49_005925: tRNA-Ala [K14218]
  CYJ49_010220: tRNA-Ala [K14218]
  CYJ49_003720: tRNA-Arg [K14219]
  CYJ49_006955: tRNA-Arg [K14219]
  CYJ49_009540: tRNA-Arg [K14219]
  CYJ49_009650: tRNA-Arg [K14219]
  CYJ49_001040: tRNA-Asn [K14220]
  CYJ49_007640: tRNA-Asp [K14221]
  CYJ49_001415: tRNA-Cys [K14222]
  CYJ49_001610: tRNA-Gln [K14223]
  CYJ49_010025: tRNA-Gln [K14223]
  CYJ49_007710: tRNA-Glu [K14224]
  CYJ49_010030: tRNA-Glu [K14224]
  CYJ49_001420: tRNA-Gly [K14225]
  CYJ49_001430: tRNA-Gly [K14225]
  CYJ49_007580: tRNA-Gly [K14225]
  CYJ49_008085: tRNA-Gly [K14225]
  CYJ49_009510: tRNA-His [K14226]
  CYJ49_005935: tRNA-Ile [K14227]
  CYJ49_000370: tRNA-Leu [K14228]
  CYJ49_000830: tRNA-Leu [K14228]
  CYJ49_004325: tRNA-Leu [K14228]
  CYJ49_006215: tRNA-Leu [K14228]
  CYJ49_009400: tRNA-Leu [K14228]
  CYJ49_003935: tRNA-Lys [K14229]
  CYJ49_007925: tRNA-Lys [K14229]
  CYJ49_009450: tRNA-Lys [K14229]
  CYJ49_001035: tRNA-Ile [K14230]
  CYJ49_008885: tRNA-Met [K14230]
  CYJ49_009560: tRNA-Met [K14230]
  CYJ49_007635: tRNA-Phe [K14231]
  CYJ49_000555: tRNA-Pro [K14232]
  CYJ49_007205: tRNA-Pro [K14232]
  CYJ49_008090: tRNA-Pro [K14232]
  CYJ49_004735: tRNA-Ser [K14233]
  CYJ49_005065: tRNA-Ser [K14233]
  CYJ49_006885: tRNA-Ser [K14233]
  CYJ49_006920: tRNA-Ser [K14233]
  CYJ49_004435: tRNA-Thr [K14234]
  CYJ49_007700: tRNA-Thr [K14234]
  CYJ49_008880: tRNA-Thr [K14234]
  CYJ49_003495: tRNA-Trp [K14235]
  CYJ49_008875: tRNA-Tyr [K14236]
  CYJ49_000990: tRNA-Val [K14237]
  CYJ49_001410: tRNA-Val [K14237]
  CYJ49_001425: tRNA-Val [K14237]
  CYJ49_002310: tRNA-Sec [K14238]
